Organism: Bos taurus

Inferred computationally, by protein orthology, from the curated human pathway; names of forms and residue numbers follow that pathway's proteins.

Steps (the source gives no order):

Reaction 1: Formation of CSL NCOR corepressor complex
NCOR1, NCOR2 + HDAC + Homologues of RBPJ + TBL1 + SNW1 => RBPJ:NCOR corepressor complex
Location: nucleoplasm
Where:
  NCOR1, NCOR2 = any of NCOR1, NCOR2
  HDAC = any of HDAC1, HDAC10, HDAC3, HDAC5, HDAC7, HDAC9, HDAC11, HDAC2, HDAC4, HDAC6, HDAC8
  Homologues of RBPJ = any of A0A3Q1N1M7, RBPJ
  TBL1 = any of TBL1X, TBL1XR1 homologue F1MFJ6
  RBPJ:NCOR corepressor complex = complex of NCOR1, NCOR2, HDAC, Homologues of RBPJ, TBL1, SNW1
References, PMID: 12374742, 16751179, 10713164, 11112321, 16530045

Reaction 2: Formation of CSL-NICD coactivator complex
MAML + Homologues of RBPJ + NICD4 (NOTCH4) + PCAF + CREBBP + SNW1 => CSL NICD coactivator complex
Location: nucleoplasm
Where:
  MAML = any of MAML1, MAML2, MAMLD1
  PCAF = any of KAT2B, KAT2A
  CSL NICD coactivator complex = complex of MAML, Homologues of RBPJ, NICD4 (NOTCH4), PCAF, CREBBP, SNW1
References, PMID: 15546612, 17157496, 11112321, 12050117

Members (25): A0A3Q1N1M7, CREBBP, F1MFJ6, HDAC1, HDAC10, HDAC11, HDAC2, HDAC3, HDAC4, HDAC5, HDAC6, HDAC7, HDAC8, HDAC9, KAT2A, KAT2B, MAML1, MAML2, MAMLD1, NCOR1, NCOR2, NOTCH4, RBPJ, SNW1, TBL1X

Name of the pathway: Notch-HLH transcription pathway
Reactome R-BTA-350054; GO: transcription initiation at RNA polymerase II promoter (GO:0006367)

Part of: Generic Transcription Pathway

References, PMID: 15546612, 16921404, 12374742, 17157496, 12897056, 11535832, 12370315, 10713164, 16530045, 11604511, 12050117, 14986688, 11112321, 10487760, 16024779, 16429119